Organism: Triticum aestivum
Source: MapMan bin assignment (PLAZA 5.0) (part 1 of 2)

Cellulose (147):
- LOC100125714 (glycosyltransferase-like KOBITO 1)
- LOC123038984 (COBRA-like protein 7)
- LOC123039313 (COBRA-like protein 7)
- LOC123040329 (probable cellulose synthase A catalytic subunit 1 [UDP-forming])
- LOC123041429 (endoglucanase 11-like)
- LOC123042707 (endoglucanase 13)
- LOC123043912 (probable glycosyltransferase STELLO1)
- LOC123044264 (COBRA-like protein 1)
- LOC123044266 (COBRA-like protein 6)
- LOC123045072 (cellulose synthase A catalytic subunit 7 [UDP-forming])
- LOC123045475 (uncharacterized LOC123045475)
- LOC123045894 (endoglucanase 12)
- LOC123046519 (uncharacterized membrane protein At1g16860)
- LOC123049414 (endoglucanase 11-like)
- LOC123049694 (COBRA-like protein 7)
- LOC123050603 (endoglucanase 13)
- LOC123051534 (probable cellulose synthase A catalytic subunit 8 [UDP-forming])
- LOC123051778 (probable glycosyltransferase STELLO1)
- LOC123052145 (COBRA-like protein 6)
- LOC123052146 (COBRA-like protein 1)
- LOC123052432 (protein unc-13 homolog)
- LOC123053321 (uncharacterized LOC123053321)
- LOC123053772 (endoglucanase 12)
- LOC123054375 (uncharacterized membrane protein At1g16860)
- LOC123055362 (uncharacterized LOC123055362)
- LOC123055623 (COBRA-like protein 7)
- LOC123060812 (glycosyltransferase-like KOBITO 1)
- LOC123062060 (cellulose synthase A catalytic subunit 4 [UDP-forming])
- LOC123065067 (endoglucanase 3)
- LOC123069375 (glycosyltransferase-like KOBITO 1)
- LOC123070786 (cellulose synthase A catalytic subunit 4 [UDP-forming])
- LOC123073711 (endoglucanase 12)
- LOC123073832 (COBRA-like protein 5)
- LOC123074325 (endoglucanase 2)
- LOC123079172 (cellulose synthase A catalytic subunit 4 [UDP-forming])
- LOC123080161 (COBRA-like protein 1)
- LOC123080210 (chitinase-like protein 1)
- LOC123083104 (glycosyltransferase-like At2g41451)
- LOC123085635 (COBRA-like protein 7)
- LOC123085756 (endoglucanase 9)
- LOC123086681 (protein CELLULOSE SYNTHASE INTERACTIVE 3)
- LOC123086798 (COBRA-like protein 2)
- LOC123086949 (endoglucanase 10)
- LOC123087751 (probable cellulose synthase A catalytic subunit 3 [UDP-forming])
- LOC123091027 (endoglucanase 10)
- LOC123091177 (COBRA-like protein 2)
- LOC123091303 (protein CELLULOSE SYNTHASE INTERACTIVE 3)
- LOC123091363 (endoglucanase 15)
- LOC123092246 (endoglucanase 9)
- LOC123092393 (COBRA-like protein 7)
- LOC123096176 (COBRA-like protein 2)
- LOC123096281 (protein CELLULOSE SYNTHASE INTERACTIVE 3)
- LOC123097583 (endoglucanase 9)
- LOC123097711 (COBRA-like protein 7)
- LOC123102634 (COBRA-like protein 5)
- LOC123103296 (kinesin-like protein KIN-4A)
- LOC123103847 (cellulose synthase A catalytic subunit 9 [UDP-forming])
- LOC123104220 (chitinase-like protein 1)
- LOC123105056 (COBRA-like protein 3)
- LOC123105553 (probable cellulose synthase A catalytic subunit 2 [UDP-forming])
- LOC123106672 (protein unc-13 homolog)
- LOC123110820 (COBRA-like protein 5)
- LOC123111488 (kinesin-like protein KIN-4A)
- LOC123112076 (cellulose synthase A catalytic subunit 9 [UDP-forming])
- LOC123112469 (chitinase-like protein 1)
- LOC123113352 (COBRA-like protein 3)
- LOC123113861 (probable cellulose synthase A catalytic subunit 2 [UDP-forming])
- LOC123114184 (probable cellulose synthase A catalytic subunit 3 [UDP-forming])
- LOC123114600 (probable cellulose synthase A catalytic subunit 1 [UDP-forming])
- LOC123116988 (COBRA-like protein 3)
- LOC123119822 (COBRA-like protein 5)
- LOC123120708 (kinesin-like protein KIN-4A)
- LOC123120720 (cellulose synthase A catalytic subunit 7 [UDP-forming])
- LOC123120937 (COBRA-like protein 3)
- LOC123121610 (cellulose synthase A catalytic subunit 9 [UDP-forming])
- LOC123121979 (chitinase-like protein 1)
- LOC123123364 (probable cellulose synthase A catalytic subunit 2 [UDP-forming])
- LOC123123672 (probable cellulose synthase A catalytic subunit 3 [UDP-forming])
- LOC123128145 (protein KINESIN LIGHT CHAIN-RELATED 2)
- LOC123128304 (endoglucanase 6)
- LOC123128567 (COBRA-like protein 7)
- LOC123128916 (COBRA-like protein 3)
- LOC123131301 (probable glycosyltransferase STELLO2)
- LOC123131681 (protein KINESIN LIGHT CHAIN-RELATED 1)
- LOC123131945 (probable cellulose synthase A catalytic subunit 1 [UDP-forming])
- LOC123132047 (endoglucanase 11)
- LOC123135501 (protein KINESIN LIGHT CHAIN-RELATED 1)
- LOC123135952 (probable cellulose synthase A catalytic subunit 1 [UDP-forming])
- LOC123137941 (protein KINESIN LIGHT CHAIN-RELATED 2)
- LOC123138156 (endoglucanase 6)
- LOC123139514 (COBRA-like protein 3)
- LOC123141109 (endoglucanase 11-like)
- LOC123143075 (protein KINESIN LIGHT CHAIN-RELATED 1)
- LOC123145239 (protein KINESIN LIGHT CHAIN-RELATED 2)
- LOC123145412 (endoglucanase 6)
- LOC123146071 (COBRA-like protein 3)
- LOC123147778 (protein CELLULOSE SYNTHASE INTERACTIVE 1)
- LOC123149847 (endoglucanase 17)
- LOC123151575 (COBRA-like protein 10)
- LOC123153473 (putative cellulose synthase A catalytic subunit 11 [UDP-forming])
- LOC123154186 (uncharacterized membrane protein At1g16860)
- LOC123156367 (uncharacterized membrane protein At1g16860)
- LOC123159534 (endoglucanase 17)
- LOC123160404 (protein CELLULOSE SYNTHASE INTERACTIVE 1)
- LOC123161052 (COBRA-like protein 10)
- LOC123164788 (uncharacterized membrane protein At1g16860)
- LOC123165361 (chitinase-like protein 1)
- LOC123165854 (endoglucanase 17)
- LOC123166848 (protein CELLULOSE SYNTHASE INTERACTIVE 1)
- LOC123168694 (COBRA-like protein 10)
- LOC123171160 (putative cellulose synthase A catalytic subunit 11 [UDP-forming])
- LOC123172406 (COBRA-like protein 5)
- LOC123179761 (glycosyltransferase-like At2g41451)
- LOC123180675 (probable cellulose synthase A catalytic subunit 1 [UDP-forming])
- LOC123180992 (cellulose synthase A catalytic subunit 7 [UDP-forming]-like)
- LOC123181153 (endoglucanase 15)
- LOC123181887 (probable glycosyltransferase STELLO2)
- LOC123182813 (endoglucanase 3)
- LOC123183044 (endoglucanase 15)
- LOC123185012 (COBRA-like protein 6)
- LOC123185508 (endoglucanase 11-like)
- LOC123185784 (COBRA-like protein 7)
- LOC123186560 (endoglucanase 13)
- LOC123187455 (probable cellulose synthase A catalytic subunit 8 [UDP-forming])
- LOC123187683 (probable glycosyltransferase STELLO1)
- LOC123188006 (COBRA-like protein 1)
- LOC123188326 (protein unc-13 homolog)
- LOC123189221 (uncharacterized LOC123189221)
- LOC123189651 (endoglucanase 12)
- LOC123190254 (uncharacterized membrane protein At1g16860)
- LOC123191178 (uncharacterized LOC123191178)
- LOC542808 (probable cellulose synthase A catalytic subunit 8 [UDP-forming])
- LOC543015 (endoglucanase 3)
- LOC543071 (endoglucanase 10)
- LOC543124 (COBRA-like protein 3)
- TraesCS2A03G0189200
- TraesCS3A03G0335100
- TraesCS3A03G0957700
- TraesCS3A03G0968300
- TraesCS3B03G1094500
- TraesCS6A03G0382900
- TraesCS6B03G0472700
- TraesCS6B03G1021000
- TraesCS7A03G0575400
- TraesCS7A03G0798700
- TraesCS7B03G0380700
- TraesCS7D03G0761400

Casparian strip formation (13):
LOC123041695, LOC123049663, LOC123092834, LOC123131130, LOC123134754, LOC123141958, LOC123145054, LOC123147683, LOC123151762, LOC123162194, LOC123162458, LOC123168315, LOC123169051

Hemicellulose (483):
LOC100125730, LOC100125748, LOC100682440, LOC100682498, LOC100682501, LOC123039742, LOC123040752, LOC123041616, LOC123041757, LOC123041861, LOC123042958, LOC123043047, LOC123043503, LOC123043506, LOC123043530, LOC123043819, LOC123043950, LOC123044109, LOC123044380, LOC123044577, LOC123044578, LOC123044579, LOC123044580, LOC123045347, LOC123045469,
LOC123046035, LOC123046253, LOC123046881, LOC123047103, LOC123047233, LOC123049142, LOC123049718, LOC123050629, LOC123050779, LOC123050841, LOC123050846, LOC123051131, LOC123051145, LOC123051369, LOC123051370, LOC123051394, LOC123051490, LOC123051679, LOC123051683, LOC123051823, LOC123051990, LOC123052251, LOC123052441, LOC123052443, LOC123052444,
LOC123052445, LOC123052798, LOC123052799, LOC123053186, LOC123053314, LOC123053915, LOC123054122, LOC123054717, LOC123054915, LOC123055033, LOC123055514, LOC123056804, LOC123056860, LOC123057049, LOC123057393, LOC123057509, LOC123058857, LOC123059890, LOC123059925, LOC123059926, LOC123059949, LOC123061660, LOC123061899, LOC123061931, LOC123062167,
LOC123062168, LOC123062487, LOC123062658, LOC123062665, LOC123062776, LOC123062792, LOC123062962, LOC123063183, LOC123063185, LOC123063188, LOC123063496, LOC123064201, LOC123064335, LOC123064586, LOC123067670, LOC123067864, LOC123068147, LOC123068306, LOC123068318, LOC123068359, LOC123068374, LOC123068375, LOC123069130, LOC123069721, LOC123070282,
LOC123070588, LOC123070624, LOC123070896, LOC123070897, LOC123071291, LOC123071485, LOC123071600, LOC123071601, LOC123071618, LOC123071832, LOC123072084, LOC123072492, LOC123072581, LOC123073708, LOC123075649, LOC123076392, LOC123076709, LOC123076710, LOC123076712, LOC123076851, LOC123076901, LOC123076920, LOC123077336, LOC123078730, LOC123078994,
LOC123079029, LOC123079282, LOC123079283, LOC123079636, LOC123079822, LOC123079947, LOC123079948, LOC123080158, LOC123080371, LOC123080374, LOC123080379, LOC123080779, LOC123081952, LOC123082440, LOC123082836, LOC123083838, LOC123084685, LOC123085026, LOC123085549, LOC123085577, LOC123085628, LOC123085634, LOC123085660, LOC123085662, LOC123085692,
LOC123086758, LOC123087304, LOC123088406, LOC123089478, LOC123089817, LOC123090633, LOC123090742, LOC123091225, LOC123092227, LOC123092312, LOC123092356, LOC123092369, LOC123092394, LOC123092400, LOC123092452, LOC123092492, LOC123093032, LOC123093034, LOC123093421, LOC123093476, LOC123093802, LOC123093992, LOC123094002, LOC123094243, LOC123094720,
LOC123094758, LOC123094906, LOC123095664, LOC123096217, LOC123097250, LOC123097651, LOC123097684, LOC123097686, LOC123097714, LOC123097721, LOC123097777, LOC123098316, LOC123098318, LOC123098698, LOC123098756, LOC123099200, LOC123099377, LOC123099787, LOC123099888, LOC123100529, LOC123100592, LOC123101658, LOC123101718, LOC123101779, LOC123101924,
LOC123102377, LOC123102592, LOC123103003, LOC123103012, LOC123103207, LOC123103218, LOC123103939, LOC123104248, LOC123104392, LOC123104478, LOC123105164, LOC123105635, LOC123105636, LOC123105974, LOC123106151, LOC123106164, LOC123106866, LOC123107001, LOC123107003, LOC123107153, LOC123107778, LOC123108045, LOC123108051, LOC123110050, LOC123110776,
LOC123111149, LOC123111163, LOC123111402, LOC123111415, LOC123112167, LOC123112203, LOC123112456, LOC123112508, LOC123112678, LOC123112765, LOC123113453, LOC123113956, LOC123113957, LOC123115736, LOC123115756, LOC123115974, LOC123116121, LOC123116122, LOC123116640, LOC123117223, LOC123117224, LOC123117551, LOC123119025, LOC123119777, LOC123120207,
LOC123120493, LOC123120508, LOC123121016, LOC123121709, LOC123121734, LOC123122010, LOC123122171, LOC123122245, LOC123122971, LOC123123216, LOC123123454, LOC123123455, LOC123124388, LOC123124561, LOC123124587, LOC123124751, LOC123124752, LOC123125773, LOC123126040, LOC123126377, LOC123127155, LOC123127186, LOC123127407, LOC123127453, LOC123127507,
LOC123128419, LOC123128476, LOC123128480, LOC123128483, LOC123129145, LOC123131018, LOC123131071, LOC123131073, LOC123132148, LOC123132393, LOC123132558, LOC123134186, LOC123134253, LOC123134590, LOC123134592, LOC123134593, LOC123134665, LOC123134666, LOC123134668, LOC123135765, LOC123136180, LOC123136444, LOC123136782, LOC123137076, LOC123138074,
LOC123138196, LOC123138287, LOC123138359, LOC123138364, LOC123138365, LOC123139847, LOC123139983, LOC123141726, LOC123141848, LOC123141897, LOC123141898, LOC123142083, LOC123143691, LOC123143958, LOC123144271, LOC123144635, LOC123145446, LOC123145541, LOC123145601, LOC123145604, LOC123145605, LOC123145607, LOC123145608, LOC123145701, LOC123147226,
LOC123147229, LOC123147544, LOC123147724, LOC123147780, LOC123147937, LOC123147974, LOC123148044, LOC123148335, LOC123148377, LOC123148401, LOC123148619, LOC123149047, LOC123149868, LOC123150047, LOC123150172, LOC123150616, LOC123151108, LOC123151316, LOC123151562, LOC123151734, LOC123151803, LOC123151910, LOC123152048, LOC123152263, LOC123152264,
LOC123154225, LOC123155818, LOC123156049, LOC123156518, LOC123156724, LOC123157164, LOC123157440, LOC123157707, LOC123157863, LOC123158140, LOC123158270, LOC123159256, LOC123159318, LOC123159552, LOC123159704, LOC123160090, LOC123160124, LOC123160174, LOC123160203, LOC123160297, LOC123160565, LOC123160950, LOC123161317, LOC123161364, LOC123161579,
LOC123161702, LOC123163022, LOC123163215, LOC123163706, LOC123163788, LOC123165630, LOC123166278, LOC123166354, LOC123166677, LOC123166701, LOC123166780, LOC123166827, LOC123167107, LOC123167115, LOC123167152, LOC123167228, LOC123167442, LOC123167469, LOC123168045, LOC123168470, LOC123169009, LOC123169074, LOC123169221, LOC123169229, LOC123169333,
LOC123169346, LOC123169389, LOC123169620, LOC123169691, LOC123169968, LOC123170064, LOC123170078, LOC123170097, LOC123170231, LOC123172176, LOC123172297, LOC123172390, LOC123176417, LOC123180205, LOC123180576, LOC123180767, LOC123180784, LOC123181494, LOC123181535, LOC123181580, LOC123181732, LOC123182005, LOC123182097, LOC123182103, LOC123182471,
LOC123182606, LOC123183058, LOC123183231, LOC123183263, LOC123184810, LOC123184949, LOC123185146, LOC123185813, LOC123186687, LOC123186747, LOC123187086, LOC123187315, LOC123187316, LOC123187340, LOC123187599, LOC123187722, LOC123187857, LOC123188148, LOC123188320, LOC123188322, LOC123188323, LOC123188324, LOC123189102, LOC123189214, LOC123189804,
LOC123190017, LOC123190560, LOC123190887, LOC123191222, LOC123191978, LOC606316, LOC606375, LOC606397, TraesCS1A03G0027900, TraesCS1A03G0826600, TraesCS1D03G0156800, TraesCS1D03G0795200, TraesCS2B03G0492400, TraesCS3A03G0039800, TraesCS3A03G0295400, TraesCS3B03G0053900, TraesCS3D03G0028400, TraesCS3D03G0044100, TraesCS3D03G0075000, TraesCS3D03G0285300, TraesCS3D03G0838800, TraesCS4A03G1014600, TraesCS5B03G1093600, TraesCS6A03G0829500, TraesCS6A03G0858400,
TraesCS7A03G0403500, TraesCS7A03G0404400, TraesCS7A03G0404500, TraesCS7A03G0404700, TraesCS7B03G0203400, TraesCS7B03G0203900, TraesCS7B03G0204700, TraesCS7B03G0796800

Pectin (377):
LOC123040524, LOC123040709, LOC123040710, LOC123040711, LOC123040714, LOC123040715, LOC123040716, LOC123040836, LOC123040837, LOC123041485, LOC123041593, LOC123041614, LOC123041673, LOC123043123, LOC123043625, LOC123043626, LOC123043665, LOC123043716, LOC123044078, LOC123044251, LOC123044519, LOC123044722, LOC123045516, LOC123046037, LOC123046273,
LOC123046389, LOC123046460, LOC123046543, LOC123047180, LOC123048619, LOC123048656, LOC123048767, LOC123048768, LOC123048770, LOC123048771, LOC123048853, LOC123048910, LOC123049467, LOC123049644, LOC123051018, LOC123051443, LOC123051502, LOC123051517, LOC123051576, LOC123051950, LOC123052130, LOC123052419, LOC123053297, LOC123053364, LOC123053841,
LOC123053916, LOC123054140, LOC123054182, LOC123054238, LOC123054309, LOC123054402, LOC123054982, LOC123054987, LOC123056567, LOC123056900, LOC123058241, LOC123058392, LOC123059673, LOC123059706, LOC123059708, LOC123060057, LOC123060281, LOC123061350, LOC123062221, LOC123062279, LOC123062774, LOC123063411, LOC123063560, LOC123063718, LOC123063721,
LOC123063722, LOC123063723, LOC123064611, LOC123064876, LOC123065308, LOC123065460, LOC123065754, LOC123066580, LOC123067016, LOC123067052, LOC123067053, LOC123068029, LOC123068534, LOC123068794, LOC123069531, LOC123070193, LOC123071039, LOC123071107, LOC123072867, LOC123072868, LOC123074560, LOC123074828, LOC123075607, LOC123075943, LOC123075967,
LOC123076431, LOC123077047, LOC123077298, LOC123078451, LOC123078637, LOC123079412, LOC123079944, LOC123081029, LOC123081030, LOC123081032, LOC123081033, LOC123081034, LOC123081870, LOC123082047, LOC123082311, LOC123083968, LOC123084780, LOC123084820, LOC123084851, LOC123085033, LOC123085336, LOC123085717, LOC123085754, LOC123085763, LOC123086223,
LOC123086242, LOC123086376, LOC123086399, LOC123086884, LOC123087973, LOC123089895, LOC123090710, LOC123091095, LOC123091616, LOC123091621, LOC123091866, LOC123092240, LOC123092250, LOC123092288, LOC123092723, LOC123093020, LOC123093090, LOC123093241, LOC123093264, LOC123093304, LOC123094687, LOC123094721, LOC123094899, LOC123094987, LOC123095722,
LOC123096096, LOC123096289, LOC123096548, LOC123096592, LOC123096823, LOC123096840, LOC123097579, LOC123097587, LOC123097626, LOC123097716, LOC123098019, LOC123098304, LOC123098502, LOC123098531, LOC123098572, LOC123099788, LOC123100064, LOC123102195, LOC123102557, LOC123103087, LOC123103132, LOC123103134, LOC123103811, LOC123104069, LOC123104540,
LOC123104573, LOC123104616, LOC123105186, LOC123105717, LOC123105996, LOC123106459, LOC123107071, LOC123107517, LOC123107996, LOC123108079, LOC123108127, LOC123108128, LOC123108256, LOC123110361, LOC123111198, LOC123111290, LOC123111331, LOC123112293, LOC123112816, LOC123112887, LOC123114049, LOC123115427, LOC123115586, LOC123115815, LOC123116199

MapMan bin: Cell wall organisation
Identifier: 21
Child terms with annotated genes: Cell wall organisation > cellulose (147); Cell wall organisation > Casparian strip formation (13); Cell wall organisation > hemicellulose (483); Cell wall organisation > pectin (377); Cell wall organisation > cell wall proteins (328); Cell wall organisation > cell wall hydroxycinnamic acids (13); Cell wall organisation > lignin (195); Cell wall organisation > callose (50); Cell wall organisation > sporopollenin (47); Cell wall organisation > cutin and suberin (214)
